# Tyrosine metabolism - Corynebacterium pyruviciproducens
KEGG pathway cpyr00350
Organism: Corynebacterium pyruviciproducens (Prokaryotes > Bacteria > Actinomycetota > Corynebacterium)
Genes are placed on KEGG's reference pathway by orthology. The organism may not use every step.
Class: Metabolism > Amino acid metabolism

[Reactions]
  L-Tyrosine <=> 3-(4-Hydroxyphenyl)pyruvate. L-Tyrosine + 2-Oxoglutarate <=> 3-(4-Hydroxyphenyl)pyruvate + L-Glutamate (R00734, EC 2.6.1.9). Catalysed by histidinol-phosphate aminotransferase: CYJ47_03735, CYJ47_04400, CYJ47_11545.
  Maleylpyruvate <=> 3-Fumarylpyruvate (R03868, EC 5.2.1.4). Catalysed by maleylpyruvate isomerase: CYJ47_05725.
  3-Fumarylpyruvate => Pyruvate + Fumarate. 3-Fumarylpyruvate + H2O <=> Fumarate + Pyruvate (R01085, EC 3.7.1.5). Catalysed by acylpyruvate hydrolase: CYJ47_05730.
  Succinate semialdehyde => Succinate. Succinate semialdehyde + NAD+ + H2O <=> Succinate + NADH + H+ (R00713, EC 1.2.1.16). Catalysed by succinate-semialdehyde dehydrogenase / glutarate-semialdehyde dehydrogenase: CYJ47_08610.
  Succinate semialdehyde => Succinate. Succinate semialdehyde + NADP+ + H2O <=> Succinate + NADPH + H+ (R00714, EC 1.2.1.16, 1.2.1.79). Catalysed by succinate-semialdehyde dehydrogenase / glutarate-semialdehyde dehydrogenase: CYJ47_08610.
